Tetrahydrofolate biosynthesis in Streptomyces boncukensis

Class: Cofactor biosynthesis. Proteins placed by automatic annotation (unreviewed entries).

Sub-pathway: 2-amino-4-hydroxy-6-hydroxymethyl-7,8-dihydropteridine diphosphate from 7,8-dihydroneopterin triphosphate
Step 3 of 4: dihydroneopterin aldolase (EC 4.1.2.25). Genes: folB (G5C65_09725, A0A6G4WVJ4)
  7,8-dihydroneopterin = 6-hydroxymethyl-7,8-dihydropterin + glycolaldehyde [RHEA:10540]
Step 4 of 4: 2-amino-4-hydroxy-6-hydroxymethyldihydropteridine diphosphokinase (EC 2.7.6.3). Genes: folK (G5C65_09730, A0A6G4WU38)
  6-hydroxymethyl-7,8-dihydropterin + ATP = (7,8-dihydropterin-6-yl)methyl diphosphate + AMP + H(+) [RHEA:11412]

Sub-pathway: 7,8-dihydrofolate from 2-amino-4-hydroxy-6-hydroxymethyl-7,8-dihydropteridine diphosphate and 4-aminobenzoate
Step 1 of 2: dihydropteroate synthase (EC 2.5.1.15). Genes: folP (G5C65_09715, A0A6G4WTT8)
  (7,8-dihydropterin-6-yl)methyl diphosphate + 4-aminobenzoate = 7,8-dihydropteroate + diphosphate [RHEA:19949]

Sub-pathway: 5,6,7,8-tetrahydrofolate from 7,8-dihydrofolate
Step 1 of 1: dihydrofolate reductase (EC 1.5.1.3). Genes: G5C65_06115 (A0A6G4WRP2)
  (6S)-5,6,7,8-tetrahydrofolate + NADP(+) = 7,8-dihydrofolate + NADPH + H(+) [RHEA:15009]

Not placed at a step:
Other members. Genes: folP (G5C65_15530, A0A6G4WZ84)
